Other glycan degradation - Streptomyces luomodiensis
KEGG pathway sluo00511
Organism: Streptomyces luomodiensis (Prokaryotes > Bacteria > Actinomycetota > Streptomyces)
Genes are placed on KEGG's reference pathway by orthology. The organism may not use every step.
Class: Metabolism > Glycan biosynthesis and metabolism

## Genes
PS467_12965: sialidase family protein [K01186; EC 3.2.1.18]
PS467_32035: exo-alpha-sialidase [K01186; EC 3.2.1.18]
PS467_34645: glycoside hydrolase family 2 TIM barrel-domain containing protein [K01190; EC 3.2.1.23]
PS467_37125: glycoside hydrolase family 2 TIM barrel-domain containing protein [K01190; EC 3.2.1.23]
PS467_15920: beta-N-acetylhexosaminidase [K12373; EC 3.2.1.52]
PS467_16905: beta-N-acetylhexosaminidase [K12373; EC 3.2.1.52]
PS467_18280: glycoside hydrolase family 20 protein [K12373; EC 3.2.1.52]
PS467_31175: glycoside hydrolase family 38 C-terminal domain-containing protein [K01191; EC 3.2.1.24]
PS467_40550: glycoside hydrolase family 38 C-terminal domain-containing protein [K01191; EC 3.2.1.24]
PS467_41355: glycoside hydrolase family 38 C-terminal domain-containing protein [K01191; EC 3.2.1.24]
PS467_00530: glycoside hydrolase family 2 protein [K01192; EC 3.2.1.25]
PS467_02990: glycoside hydrolase family 95 protein [K15923; EC 3.2.1.51]
